# Fat digestion and absorption - Cervus canadensis (wapiti)
KEGG pathway ccad04975
Organism: Cervus canadensis (wapiti) (Eukaryotes > Animals > Mammals > Artiodactyla)
Derived from the reference map by orthology, which does not show that the pathway is active here.
Class: Organismal Systems > Digestive system

Fat is an important energy source from food. More than 95% of dietary fat is long-chain triacylglycerols (TAG), the remaining being phospholipids (4.5%) and sterols. In the small intestine lumen, dietary TAG is hydrolyzed to fatty acids (FA) and monoacylglycerols (MAG) by pancreatic lipase. These products are then emulsified with the help of phospholipids (PL) and bile acids (BA) present in bile to form micelles. Free FAs and MAGs are taken up by the enterocyte where they are rapidly resynthesized in endoplasmic reticulum (ER) to form TAG. PLs from the diet as well as bile - mainly LPA - too are absorbed by the enterocyte and are acylated to form phosphatidic acid (PA), which is also converted into TAG. Absorbed cholesterol (CL) is acylated to cholesterol esters (CE). Within the ER, TAG joins CE and apolipoprotein B (ApoB) to form chylomicrons that enter circulation through the lymph.

[Interactions and regulation (reference wiring, genes placed by orthology)]
- FABP2 binds Fatty acid.
- FABP1 binds Fatty acid.

[Genes]
- ACAT2 (122433847): acetyl-CoA acetyltransferase, cytosolic [K00626; EC 2.3.1.9]
- ACAT1 (122449485): acetyl-CoA acetyltransferase, mitochondrial [K00626; EC 2.3.1.9]
- PLA2G3 (122420682): group 3 secretory phospholipase A2 [K01047; EC 3.1.1.4]
- PLA2G12A (122422183): group XIIA secretory phospholipase A2 [K01047; EC 3.1.1.4]
- PLA2G1B (122422601): phospholipase A2 [K01047; EC 3.1.1.4]
- PLA2G2F (122426343): group IIF secretory phospholipase A2 isoform X1 [K01047; EC 3.1.1.4]
- 122426622: phospholipase A2 [K01047; EC 3.1.1.4]
- 122426623: phospholipase A2 [K01047; EC 3.1.1.4]
- PLA2G2E (122426660): group IIE secretory phospholipase A2 isoform X1 [K01047; EC 3.1.1.4]
- PLA2G2C (122426670): putative inactive group IIC secretory phospholipase A2 [K01047; EC 3.1.1.4]
- PLA2G5 (122426707): phospholipase A2 group V [K01047; EC 3.1.1.4]
- PLA2G2D (122426817): group IID secretory phospholipase A2 isoform X1 [K01047; EC 3.1.1.4]
- 122426832: phospholipase A2 [K01047; EC 3.1.1.4]
- 122432869: group 10 secretory phospholipase A2-like isoform X1 [K01047; EC 3.1.1.4]
- PLA2G12B (122446113): group XIIB secretory phospholipase A2-like protein isoform X1 [K01047; EC 3.1.1.4]
- PLPP3 (122436919): phospholipid phosphatase 3 [K01080; EC 3.1.3.4, 3.1.3.113, 3.1.3.114, 3.1.3.115]
- 122440305: phospholipid phosphatase 3-like [K01080; EC 3.1.3.4, 3.1.3.113, 3.1.3.114, 3.1.3.115]
- PLPP1 (122454272): phospholipid phosphatase 1 isoform X1 [K01080; EC 3.1.3.4, 3.1.3.113, 3.1.3.114, 3.1.3.115]
- ABCA1 (122431656): phospholipid-transporting ATPase ABCA1 isoform X1 [K05641]
- ABCG5 (122441625): ATP-binding cassette sub-family G member 5 [K05683]
- ABCG8 (122441624): ATP-binding cassette sub-family G member 8 isoform X1 [K05684]
- 122438252: platelet glycoprotein 4 [K06259]
- 122438253: platelet glycoprotein 4-like [K06259]
- 122438254: LOW QUALITY PROTEIN: platelet glycoprotein 4-like [K06259]
- SLC27A1 (122440715): solute carrier family 27 (fatty acid transporter), member 1/4 [K08745; EC 6.2.1.-]
- SLC27A4 (122442217): solute carrier family 27 (fatty acid transporter), member 1/4 [K08745; EC 6.2.1.-]
- FABP1 (122441768): fatty acid-binding protein 1, liver [K08750]
- FABP2 (122422136): fatty acid-binding protein 2, intestinal [K08751]
- APOA1 (122450015): apolipoprotein A-I [K08757]
- 122450304: apolipoprotein A-I-like [K08757]
- APOA4 (122450302): apolipoprotein A-IV [K08760]
- DGAT1 (122451441): diacylglycerol O-acyltransferase 1 isoform X1 [K11155; EC 2.3.1.20, 2.3.1.75, 2.3.1.76]
- DGAT2 (122449555): diacylglycerol O-acyltransferase 2 [K11160; EC 2.3.1.20, 2.3.1.75]
- CEL (122442305): bile salt-activated lipase [K12298; EC 3.1.1.3, 3.1.1.13]
- AGPAT1 (122429910): 1-acyl-sn-glycerol-3-phosphate acyltransferase alpha [K13509; EC 2.3.1.51]
- AGPAT2 (122442348): 1-acyl-sn-glycerol-3-phosphate acyltransferase beta [K13509; EC 2.3.1.51]
- SCARB1 (122424577): scavenger receptor class B member 1 isoform X1 [K13885]
- PNLIP (122446157): pancreatic triacylglycerol lipase isoform X1 [K14073; EC 3.1.1.3]
- PNLIPRP1 (122446265): LOW QUALITY PROTEIN: inactive pancreatic lipase-related protein 1 [K14074; EC 3.1.1.3]
- 122446474: pancreatic lipase-related protein 2 [K14075; EC 3.1.1.3]
- 122446722: gastric triacylglycerol lipase [K14452; EC 3.1.1.3]
- 122446784: LOW QUALITY PROTEIN: gastric triacylglycerol lipase-like [K14452; EC 3.1.1.3]
- GOT2 (122420717): aspartate aminotransferase, mitochondrial [K14455; EC 2.6.1.1]
- 122433577: 2-acylglycerol O-acyltransferase 3-like [K14456; EC 2.3.1.20, 2.3.1.22]
- 122433580: 2-acylglycerol O-acyltransferase 3-like [K14456; EC 2.3.1.20, 2.3.1.22]
- 122449327: 2-acylglycerol O-acyltransferase 2-like [K14457; EC 2.3.1.22]
- 122449554: 2-acylglycerol O-acyltransferase 2-like isoform X1 [K14457; EC 2.3.1.22]
- MOGAT2 (122449556): 2-acylglycerol O-acyltransferase 2 isoform X1 [K14457; EC 2.3.1.22]
- 122449557: 2-acylglycerol O-acyltransferase 2-like [K14457; EC 2.3.1.22]
- 122449558: 2-acylglycerol O-acyltransferase 2-like [K14457; EC 2.3.1.22]
- 122449560: 2-acylglycerol O-acyltransferase 2-like [K14457; EC 2.3.1.22]
- CLPS (122430033): colipase [K14460]
- NPC1L1 (122437788): Niemann-Pick C1-like protein 1 [K14461]
- APOB (122442022): apolipoprotein B-100 [K14462]
- MTTP (122422362): microsomal triglyceride transfer protein large subunit [K14463]
